Organism: Mus musculus (translated from human by orthology)
Evidence: text mining, prediction, high-throughput screens or automatic expansion of pathway diagrams; not curated as such by hand

Text-mined or predicted regulation:
- Nrf1 (Nuclear respiratory factor 1) induces transcription of [this gene product] [ExTRI; PMID 19144849, 19166514, 19615412, 23871830, 9092564]
- Nfe2l2 (Nuclear factor erythroid 2-related factor 2) induces transcription of [this gene product] [ExTRI; PMID 23871830, 9092564]
- Mef2a (Myocyte-specific enhancer factor 2A) induces transcription of [this gene product] [ExTRI; PMID 9752724]
- Ppara (Peroxisome proliferator-activated receptor alpha) induces transcription of [this gene product] [GEREDB; PMID 19289130]
- Sp1 induces transcription of [this gene product] [ExTRI, TFactS, TRRD, DoRothEA confidence D; PMID 24219545]
- Sp3 (Transcription factor Sp3) induces transcription of [this gene product] [ExTRI; PMID 24219545]
- Sp4 induces transcription of [this gene product] [ExTRI; PMID 24032355]
- Transcription factors without a cited paper, each regulates transcription of [this gene product]: Cebpa, Ets1, Fos, Foxp1, Gata3, Hnf4a, Mitf, Spi1, Stat1, Tfap2c [PAZAR, DoRothEA confidence D]; Ctcf, Egr1, Tal1 [ENCODE-proximal, PAZAR, DoRothEA confidence D]; E2f4 [HOCOMOCO, PAZAR, DoRothEA confidence C]; Foxa1 [ENCODE-proximal, HOCOMOCO, JASPAR, PAZAR, DoRothEA confidence C]; Gata2 [JASPAR, PAZAR, DoRothEA confidence C]; Tcf7 [ReMap, DoRothEA confidence D]

Target: Cpox
Identifier: P36552
Protein name: Oxygen-dependent coproporphyrinogen-III oxidase, mitochondrial